CDP-diacylglycerol degradation in Paraburkholderia ribeironis

Class: Phospholipid metabolism. Proteins placed by automatic annotation (unreviewed entries).

Sub-pathway: phosphatidate from CDP-diacylglycerol
Step 1 of 1: CDP-diacylglycerol diphosphatase (EC 3.6.1.26). Genes: BN2475_700092 (A0A1N7SHV6)
  a CDP-1,2-diacyl-sn-glycerol + H2O = a 1,2-diacyl-sn-glycero-3-phosphate + CMP + 2 H(+) [RHEA:15221]
